Pathway: C5-Branched dibasic acid metabolism - Nostoc sphaeroides
KEGG pathway nsh00660
Organism: Nostoc sphaeroides (Prokaryotes > Bacteria > Cyanobacteriota > Nostoc)
Derived from the reference map by orthology, which does not show that the pathway is active here.
Class: Metabolism > Carbohydrate metabolism

## Isoleucine biosynthesis, pyruvate => 2-oxobutanoate (module M00535, partly present)
1. Pyruvate => (R)-2-Methylmalate. Reaction R07399. No gene is listed for this step.
2. (R)-2-Methylmalate <=> 2-Methylmaleate. (R)-2-Methylmalate <=> 2-Methylmaleate + H2O (R03896, EC 4.2.1.35). Catalysed by 3-isopropylmalate/(R)-2-methylmalate dehydratase large subunit: GXM_01449; 3-isopropylmalate/(R)-2-methylmalate dehydratase small subunit: GXM_01448.
3. 2-Methylmaleate <=> D-erythro-3-Methylmalate. 2-Methylmaleate + H2O <=> D-erythro-3-Methylmalate (R03898, EC 4.2.1.35). Catalysed by 3-isopropylmalate/(R)-2-methylmalate dehydratase large subunit: GXM_01449; 3-isopropylmalate/(R)-2-methylmalate dehydratase small subunit: GXM_01448.
4. D-erythro-3-Methylmalate <=> 2-Oxobutanoate. 2-Oxobutanoate + CO2 + NADH + H+ <=> D-erythro-3-Methylmalate + NAD+ (R00994, EC 1.1.1.85). Catalysed by 3-isopropylmalate dehydrogenase: GXM_04900.

## Further reactions
  Pyruvate => (S)-2-Acetolactate. (S)-2-Acetolactate + CO2 <=> 2 Pyruvate (R00226, EC 2.2.1.6). Catalysed by acetolactate synthase I/II/III large subunit: GXM_01338, GXM_01839; acetolactate synthase I/III small subunit: GXM_03690.
  Itaconate <=> Itaconyl-CoA. ATP + Itaconate + CoA <=> ADP + Orthophosphate + Itaconyl-CoA (R02404, EC 6.2.1.5). Catalysed by succinyl-CoA synthetase alpha subunit: GXM_00585; succinyl-CoA synthetase beta subunit: GXM_00584.
